Circadian rhythm

Organism: Setaria viridis
Source: Plant Reactome R-SVI-8933811; GO: circadian rhythm (GO:0007623)

Inferred computationally, by protein orthology, from the curated rice pathway; names of forms and residue numbers follow that pathway's proteins.

Steps (the source gives no order; links and order are inferred where one step's product is used by another):

Step 1. conversion of active PHYA into inactive PHYA
Inputs: LOC117836848 (active)
Outputs: LOC117836848 (inactive)
Compartment: cytosol
Leads to: step 3, step 2

Step 2. conversion of inactive PHYA into active PHYA
Inputs: LOC117836848 (inactive)
Outputs: LOC117836848 (active)
Compartment: cytosol
Leads to: step 3, step 1

Step 3. translocation of PHYA from cytosol to nucleoplasm
Inputs: LOC117836848 [cytosol]
Outputs: LOC117836848 [nucleoplasm]
Leads to: step 4

Step 4. Formation of PIF3:PhyA complex unde red light
Inputs: LOC140222712 + LOC117836848
Outputs: PIF3:PHYA
Compartment: nucleoplasm
Where:
  PIF3:PHYA = complex of LOC140222712, LOC117836848
Leads to: step 7

Step 5. Expression of ELF3
Outputs: LOC117856904
Compartment: nucleoplasm
Leads to: step 11, step 6

Step 6. Expression of PRR95
Outputs: LOC117844604
Compartment: nucleoplasm
Negative regulators: LOC117856904
Leads to: step 7

Step 7. Expression of CCA1
Outputs: LOC117861503
Compartment: nucleoplasm
Activated by: CK2 alpha:CK2 beta | PIF3:PHYA
Negative regulators: LOC117833043 | LOC117844604 | LOC117842219 | LOC117841671
Where:
  CK2 alpha:CK2 beta = complex of CK2 beta, LOC117837925
  CK2 beta = any of LOC117838096, LOC117844902
Leads to: step 9, step 8

Step 8. Phosphorylation of CCA1
Inputs: LOC117861503 + ATP
Outputs: ADP + phosphorylated LOC117861503
Compartment: nucleoplasm
Catalyst: CK2 alpha:CK2 beta, protein serine/threonine kinase activity (EC 2.7.11.-)
Leads to: step 9

Step 9. Expression of PRR1/TOC1
Outputs: LOC117862454
Compartment: nucleoplasm
Activated by: LOC117857839
Negative regulators: LOC117861503
Leads to: step 10, step 21

Step 10. Expression of CHE
Outputs: LOC117841671
Compartment: nucleoplasm
Negative regulators: LOC117862454
Leads to: step 7

Step 11. Binding of COP1 to ELF3
Inputs: LOC117839617 + LOC117856904
Outputs: COP1:ELF3
Compartment: nucleoplasm
Where:
  COP1:ELF3 = complex of LOC117839617, LOC117856904
Leads to: step 12

Step 12. ubiquitin mediated degradation of GI protein
Inputs: LOC117857839
Compartment: nucleoplasm
Negative regulators: COP1:ELF3

Step 13. conversion of active PHYB into inactive PHYB
Inputs: LOC117836519 (active)
Outputs: LOC117836519 (inactive)
Compartment: cytosol
Activated by: Far-red light
Where:
  Far-red light = photon
Leads to: step 15, step 14

Step 14. conversion of inactive PHYB into active PHYB
Inputs: LOC117836519 (inactive)
Outputs: LOC117836519 (active)
Compartment: cytosol
Activated by: Red light
Negative regulators: LOC117856904
Where:
  Red light = photon
Leads to: step 15, step 13

Step 15. translocation of PHYB from cytosol to nucleoplasm
Inputs: LOC117836519 [cytosol]
Outputs: LOC117836519 [nucleoplasm]
Leads to: step 16

Step 16. Formation of PIF3:PhyB complex under red light
Inputs: LOC140222712 + LOC117836519
Outputs: PIF3:PHYB
Compartment: nucleoplasm
Where:
  PIF3:PHYB = complex of LOC140222712, LOC117836519

Step 17. Activation of CRY
Outputs: LOC117858546
Compartment: nucleoplasm
Activated by: Blue light
Where:
  Blue light = photon
Leads to: step 18

Step 18. Formation of COP1:SPA1 complex
Inputs: LOC117839617 + LOC117848018
Outputs: COP1:SPA1
Compartment: nucleoplasm
Negative regulators: LOC117858546
Where:
  COP1:SPA1 = complex of LOC117839617, LOC117848018
Leads to: step 19

Step 19. ubiquitin mediated degradation of HY5
Inputs: LOC117855991
Compartment: nucleoplasm
Negative regulators: COP1:SPA1

Step 20. Stabilization of ZTL
Inputs: ZTL + LOC117857839
Outputs: ZTL:GI
Compartment: nucleoplasm
Catalyst: ZTL, blue light photoreceptor activity
Where:
  ZTL = any of LOC117852630, LOC117846591
  ZTL:GI = complex of ZTL, LOC117857839
Leads to: step 21

Step 21. ubiquitin mediated degradation of TOC1
Inputs: LOC117862454
Compartment: nucleoplasm
Negative regulators: ZTL:GI

Step 22. Formation of FKF1:GI complex under blue light
Inputs: LOC117866417 + LOC117857839
Outputs: FKF1:GI
Compartment: nucleoplasm
Catalyst: LOC117866417, blue light photoreceptor activity
Where:
  FKF1:GI = complex of LOC117866417, LOC117857839

Participating genes (21): LOC117833043, LOC117836519, LOC117836848, LOC117837925, LOC117838096, LOC117839617, LOC117841671, LOC117842219, LOC117844604, LOC117844902, LOC117846591, LOC117848018, LOC117852630, LOC117855991, LOC117856904, LOC117857839, LOC117858546, LOC117861503, LOC117862454, LOC117866417, LOC140222712